L-valine biosynthesis in Zobellia amurskyensis

Class: Amino-acid biosynthesis. Proteins placed by automatic annotation (unreviewed entries).

Sub-pathway: L-valine from pyruvate
Step 1 of 4: acetolactate synthase (EC 2.2.1.6). Genes: ilvN (D9O36_15055, A0A7X2ZVL1), ilvB (D9O36_15065, A0A7X3D2J6)
  2 pyruvate + H(+) = (2S)-2-acetolactate + CO2 [RHEA:25249]
Step 2 of 4: ketol-acid reductoisomerase (NADP(+)) (EC 1.1.1.86); ketol-acid reductoisomerase [NAD(P)(+)] (EC 1.1.1.383). Genes: ilvC (D9O36_15050, A0A7X2ZVH2)
  (2R)-2,3-dihydroxy-3-methylbutanoate + NADP(+) = (2S)-2-acetolactate + NADPH + H(+) [RHEA:22068]
  (2R,3R)-2,3-dihydroxy-3-methylpentanoate + NADP(+) = (S)-2-ethyl-2-hydroxy-3-oxobutanoate + NADPH + H(+) [RHEA:13493]
Step 3 of 4: dihydroxy-acid dehydratase (EC 4.2.1.9). Genes: ilvD (D9O36_15070, A0A7X2ZVI0)
  (2R,3R)-2,3-dihydroxy-3-methylpentanoate = (S)-3-methyl-2-oxopentanoate + H2O [RHEA:27694]
  (2R)-2,3-dihydroxy-3-methylbutanoate = 3-methyl-2-oxobutanoate + H2O [RHEA:24809]
Step 4 of 4: branched-chain-amino-acid transaminase (EC 2.6.1.42). Genes: D9O36_20820 (A0A7X3D3H5)
  L-valine + 2-oxoglutarate = 3-methyl-2-oxobutanoate + L-glutamate [RHEA:24813]
  L-leucine + 2-oxoglutarate = 4-methyl-2-oxopentanoate + L-glutamate [RHEA:18321]
  L-isoleucine + 2-oxoglutarate = (S)-3-methyl-2-oxopentanoate + L-glutamate [RHEA:24801]
